L-lysine degradation via saccharopine pathway in Temnothorax longispinosus

Class: Amino-acid degradation. Proteins placed by automatic annotation (unreviewed entries).

Sub-pathway: glutaryl-CoA from L-lysine
Step 1 of 6: saccharopine dehydrogenase (NADP(+), L-lysine-forming) (EC 1.5.1.8); saccharopine dehydrogenase (NAD(+), L-glutamate-forming) (EC 1.5.1.9). Genes: DBV15_06568 (A0A4S2KCL4)
  L-saccharopine + NADP(+) + H2O = L-lysine + 2-oxoglutarate + NADPH + H(+) [RHEA:19373]
  L-saccharopine + NAD(+) + H2O = (S)-2-amino-6-oxohexanoate + L-glutamate + NADH + H(+) [RHEA:24520]

Not placed at a step:
Other members. Genes: DBV15_03588 (A0A4S2KKP2)
